Organism: Gallus gallus

Ligands in cell-cell communication lists:
- ADCYAP1 (Glucagon family neuropeptides): listed by ConnectomeDB2025; inferred from the human pair; PMID 16930633, 9928018
- VIP (VIP peptides): listed by ConnectomeDB2025; inferred from the human pair; PMID 10570056, 10801840, 11931347, 16930633, 9152366, 9437714, 9454823, 9726637, 9928018

Receptor: VIPR2